# RNA biosynthesis > transcriptional regulation > transcription factor (SBP)

Organism: Arabidopsis thaliana
Source: MapMan bin assignment (MapMan store resource 532)

Genes assigned to this bin (17):
SPL5, SPL4, SPL12, SPL3, SPL9, AT1G76580, SPL8, SPL14, SPL13A, SPL15, SPL11, SPL2, SPL7, AT1G69170, SPL10, SPL13B, SPL1

Identifier: 15.5.18
Parent bin: RNA biosynthesis > transcriptional regulation
